# Tryptophan metabolism - Salipiger sp. CCB-MM3
KEGG pathway yan00380
Organism: Salipiger sp. CCB-MM3 (Prokaryotes > Bacteria > Alphaproteobacteria > Salipiger)
The steps and any description are KEGG's general ones. This genome's genes are matched to them by orthology.
Class: Metabolism > Amino acid metabolism

Reactions
  L-Formylkynurenine => L-Kynurenine. L-Formylkynurenine + H2O <=> Formate + L-Kynurenine (R01959, EC 3.5.1.9). Catalysed by arylformamidase: AYJ57_07125.
  3-Hydroxy-L-kynurenine => 3-Hydroxyanthranilate. 3-Hydroxy-L-kynurenine + H2O <=> 3-Hydroxyanthranilate + L-Alanine (R02668, EC 3.7.1.3). Catalysed by kynureninase: AYJ57_01730.
  3-Hydroxyanthranilate => Cinnavalininate. 2 3-Hydroxyanthranilate + 4 Oxygen <=> Cinnavalininate + 2 Superoxide + 2 Hydrogen peroxide + 2 H+ (R02670, EC 1.11.1.21, 1.11.1.6). Catalysed by catalase: AYJ57_02290; catalase-peroxidase: AYJ57_19500, AYJ57_19585.
  Indole-3-acetaldehyde => Indole-3-acetate. Indole-3-acetaldehyde + NAD+ + H2O <=> Indole-3-acetate + NADH + H+ (R02678, EC 1.2.1.3). Catalysed by aldehyde dehydrogenase (NAD+): AYJ57_22440, AYJ57_05440, AYJ57_16490, AYJ57_06430, AYJ57_24865, AYJ57_19270.
  (Indol-3-yl)acetamide => Indole-3-acetate. (Indol-3-yl)acetamide + H2O <=> Indole-3-acetate + Ammonia (R03096, EC 3.5.1.4, 3.5.1.-). Catalysed by amidase: AYJ57_18760, AYJ57_03335, AYJ57_17725, AYJ57_17770, AYJ57_23875; indoleacetamide hydrolase: AYJ57_17775.
  3-Indoleacetonitrile => Indole-3-acetate. 3-Indoleacetonitrile + 2 H2O <=> Indole-3-acetate + Ammonia (R03093, EC 3.5.5.1). Catalysed by nitrilase: AYJ57_17480, AYJ57_18340, AYJ57_17515.
  3-Indoleacetonitrile => (Indol-3-yl)acetamide. (Indol-3-yl)acetamide <=> 3-Indoleacetonitrile + H2O (R04020, EC 4.2.1.84). Catalysed by nitrile hydratase subunit alpha: AYJ57_17745; nitrile hydratase subunit beta: AYJ57_17740.
  L-Formylkynurenine => Formylanthranilate. L-Formylkynurenine + H2O <=> Formylanthranilate + L-Alanine (R03936, EC 3.7.1.3). Catalysed by kynureninase: AYJ57_01730.
  Formylanthranilate => Anthranilate. Formylanthranilate + H2O <=> Formate + Anthranilate (R00988, EC 3.5.1.9). Catalysed by arylformamidase: AYJ57_07125.
  L-Kynurenine => Anthranilate. L-Kynurenine + H2O <=> Anthranilate + L-Alanine (R00987, EC 3.7.1.3). Catalysed by kynureninase: AYJ57_01730.
  2-Oxoadipate => Glutaryl-CoA. 2-Oxoadipate + CoA + NAD+ <=> Glutaryl-CoA + CO2 + NADH + H+ (R01933, EC 1.2.1.-). Catalysed by dihydrolipoyl dehydrogenase: AYJ57_03000, AYJ57_22990, AYJ57_04615; 2-oxoglutarate dehydrogenase E2 component (dihydrolipoamide succinyltransferase): AYJ57_04600.
  Glutaryl-CoA => Crotonoyl-CoA. Glutaryl-CoA + Electron-transferring flavoprotein <=> Crotonoyl-CoA + Reduced electron-transferring flavoprotein + CO2 (R02488, EC 1.3.8.6). Catalysed by glutaryl-CoA dehydrogenase: AYJ57_10430.
  Acetoacetyl-CoA => Acetyl-CoA. 2 Acetyl-CoA <=> CoA + Acetoacetyl-CoA (R00238, EC 2.3.1.9). Catalysed by acetyl-CoA C-acetyltransferase: AYJ57_15015, AYJ57_20090, AYJ57_07995, AYJ57_09725.
  5-Hydroxy-N-formylkynurenine => 5-Hydroxykynurenine. 5-Hydroxy-N-formylkynurenine + H2O <=> 5-Hydroxykynurenine + Formate (R04911, EC 3.5.1.9). Catalysed by arylformamidase: AYJ57_07125.
  5-Hydroxyindoleacetaldehyde => 5-Hydroxyindoleacetate. 5-Hydroxyindoleacetaldehyde + NAD+ + H2O <=> 5-Hydroxyindoleacetate + H+ + NADH (R04903, EC 1.2.1.3). Catalysed by aldehyde dehydrogenase (NAD+): AYJ57_22440, AYJ57_05440, AYJ57_16490, AYJ57_06430, AYJ57_24865, AYJ57_19270.
